Organism: Quercus lobata
Source: MapMan bin assignment (PLAZA 5.0)

Genes assigned to this bin (2):
- LOC115963288 (cyclin-dependent kinase G-2-like)
- LOC115982282 (Protein kinase superfamily protein)

MapMan bin: Protein modification > phosphorylation > CMGC protein kinase superfamily > CDK protein kinase families > protein kinase (CDKG)
Identifier: 18.4.3.1.7
Parent bin: Protein modification > phosphorylation > CMGC protein kinase superfamily > CDK protein kinase families
